Pathway: Protein processing in endoplasmic reticulum - Streptomyces akebiae
KEGG pathway sakb04141
Organism: Streptomyces akebiae (Prokaryotes > Bacteria > Actinomycetota > Streptomyces)
The steps and any description are KEGG's general ones. This genome's genes are matched to them by orthology.
Class: Genetic Information Processing > Folding, sorting and degradation

Genes:
* K1J60_37795: GNAT family N-acetyltransferase [K13525]
* K1J60_09585: Hsp20/alpha crystallin family protein [K13993]
